# Selenocompound metabolism - Solanum lycopersicum (tomato)
KEGG pathway sly00450
Organism: Solanum lycopersicum (tomato) (Eukaryotes > Plants > Eudicots > Nightshade family)
Projected from a reference pathway through KEGG orthologs, so not all of it need apply to this organism.
Class: Metabolism > Metabolism of other amino acids

[Reactions]
  L-Selenocysteine => L-Alanine + Hydrogen selenide. L-Selenocysteine + Reduced acceptor <=> Hydrogen selenide + L-Alanine + Acceptor (R03599, EC 4.4.1.16). Catalysed by cysteine desulfurase / selenocysteine lyase: 101250891.
  Selenate => Adenylyl selenate. ATP + Selenate <=> Diphosphate + Adenylyl selenate (R04929, EC 2.7.7.4). Catalysed by 3'-phosphoadenosine 5'-phosphosulfate synthase: 101256557, 101259979, 101256255.
  L-Selenocysteine => L-Selenocystathionine. O-Phosphorylhomoserine + L-Selenocysteine <=> L-Selenocystathionine + Orthophosphate (R04944, EC 2.5.1.48). Catalysed by cystathionine gamma-synthase: CGS (543920).
  L-Selenocystathionine => Selenohomocysteine. L-Selenocystathionine + H2O <=> Selenohomocysteine + Ammonia + Pyruvate (R04941, EC 4.4.1.13). Catalysed by cysteine-S-conjugate beta-lyase: 101265082.
  Selenohomocysteine => L-Selenomethionine. Selenohomocysteine + 5-Methyltetrahydropteroyltri-L-glutamate <=> L-Selenomethionine + Tetrahydropteroyltri-L-glutamate (R09365, EC 2.1.1.14). Catalysed by 5-methyltetrahydropteroyltriglutamate--homocysteine methyltransferase: 101250617, ER69 (101264078).
  L-Selenomethionine => Methaneselenol. L-Selenomethionine + H2O <=> Methaneselenol + Ammonia + 2-Oxobutanoate (R04770, EC 4.4.1.11). Catalysed by methionine-gamma-lyase: 101265352, 101263926.
  L-Selenomethionine <=> Se-Methylselenomethionine. S-Adenosyl-L-methionine + L-Selenomethionine <=> S-Adenosyl-L-homocysteine + Se-Methylselenomethionine (R04772, EC 2.1.1.12). Catalysed by methionine S-methyltransferase: 101254039.
  L-Selenomethionine => Selenomethionyl-tRNA(Met). ATP + L-Selenomethionine + tRNA(Met) <=> AMP + Diphosphate + Selenomethionyl-tRNA(Met) (R04773, EC 6.1.1.10). Catalysed by methionyl-tRNA synthetase: 101260937, 101263723.
  L-Selenocysteine => L-Selenocystathionine. O-Succinyl-L-homoserine + L-Selenocysteine <=> L-Selenocystathionine + Succinate (R04946, EC 2.5.1.48). Catalysed by cystathionine gamma-synthase: CGS.
  Selenite => Hydrogen selenide. Hydrogen selenide + 3 NADP+ + 3 H2O <=> Selenite + 3 NADPH + 5 H+ (R03596, EC 1.8.1.9). Catalysed by thioredoxin reductase (NADPH): 101268054, 101260797, 101266017, 101254347.
  Methylselenic acid => Methaneselenol. 2 NADPH + 2 H+ + Methylselenic acid <=> 2 NADP+ + 2 H2O + Methaneselenol (R09372, EC 1.8.1.9). Catalysed by thioredoxin reductase (NADPH): 101268054, 101260797, 101266017, 101254347.
